KBase model GCF_000153165.2: Fructose and mannose metabolism
Organism: Maribacter sp. HTCC2170
5 reactions and 6 genes.
The model file names no subsystems; reactions are grouped by the subsystem or pathway that their identifiers have in BiGG, VMH, KEGG or MetaCyc, so a group may be only a fragment of its pathway.

reaction | equation | compartment | EC | gene rule | PMID
D-Fructose 1-phosphate D-glyceraldehyde-3-phosphate-lyase | D-fructose-1-phosphate <-> Glycerone-phosphate + D-Glyceraldehyde | cytosol | 4.1.2.13 | FB2170_RS00685 | -
D-Glucitol:NAD+ 2-oxidoreductase | NAD + Sorbitol <-> NADH + H+ + D-Fructose | cytosol | 1.1.1.124, 1.1.1.138, 1.1.1.14 | FB2170_RS15495 and FB2170_RS04620 | -
D-Mannose 6-phosphate 1,6-phosphomutase | D-mannose-6-phosphate <-> D-Mannose1-phosphate | cytosol | 5.4.2.8 | FB2170_RS13030 | -
GDP:D-mannose-1-phosphate guanylyltransferase | GDP + D-Mannose1-phosphate <-> Phosphate + GDP-mannose | cytosol | 2.7.7.22 | FB2170_RS01215 | -
GDP-mannose 4,6-hydro-lyase (GDP-4-dehydro-6-deoxy-D-mannose-forming) | GDP-mannose -> H2O + GDP-4-dehydro-D-rhamnose | cytosol | 4.2.1.47 | FB2170_RS06980 | -

Genes: FB2170_RS06980, FB2170_RS00685, FB2170_RS01215, FB2170_RS15495, FB2170_RS04620, FB2170_RS13030